# Taurine and hypotaurine metabolism - Polynucleobacter sp. SHI2
KEGG pathway poly00430
Organism: Polynucleobacter sp. SHI2 (Prokaryotes > Bacteria > Betaproteobacteria > Polynucleobacter)
The steps and any description are KEGG's general ones. This genome's genes are matched to them by orthology.
Class: Metabolism > Metabolism of other amino acids

[Reactions]
Acetyl phosphate <=> Acetate. ATP + Acetate <=> ADP + Acetyl phosphate (R00315, EC 2.7.2.1). Catalysed by acetate kinase: ackA (PSHI2_16610).
Taurine => 5-L-Glutamyl-taurine. (5-L-Glutamyl)-peptide + Taurine <=> Peptide + 5-L-Glutamyl-taurine (R01687, EC 2.3.2.2). Catalysed by gamma-glutamyltranspeptidase / glutathione hydrolase: PSHI2_04090, ggt (PSHI2_21260).
L-Alanine <=> Pyruvate. L-Alanine + NAD+ + H2O <=> Pyruvate + Ammonia + NADH + H+ (R00396, EC 1.4.1.1). Catalysed by alanine dehydrogenase: ald (PSHI2_06050).
